Lipoprotein biosynthesis (diacylglyceryl transfer) in Carboxydothermus hydrogenoformans Z-2901

Class: Protein modification. Proteins placed by automatic annotation (unreviewed entries).

Member: phosphatidylglycerol--prolipoprotein diacylglyceryl transferase (EC 2.5.1.145). Genes: lgt (CHY_0564, Q3AEL2)
  L-cysteinyl-[prolipoprotein] + a 1,2-diacyl-sn-glycero-3-phospho-(1'-sn-glycerol) = an S-1,2-diacyl-sn-glyceryl-L-cysteinyl-[prolipoprotein] + sn-glycerol 1-phosphate + H(+) [RHEA:56712]
